Proline biosynthesis in Profundibacter amoris BAR1

Genome GCF_003544895.1 (Alphaproteobacteria); 4 of 4 orthologous groups present.

- ProB, Glutamate 5-kinase (COG0263; EC 2.7.2.11): BAR1_RS07790 (WP_118942495.1, 368 aa)
- ProA, Gamma-glutamyl phosphate reductase (COG0014; EC 1.2.1.41): BAR1_RS07795 (WP_118942496.1, 415 aa)
- ProC, Pyrroline-5-carboxylate reductase (COG0345; EC 1.5.1.2): BAR1_RS13425 (WP_118943491.1, 273 aa)
- OCDMu, Ornithine cyclodeaminase (COG2423; EC 4.3.1.12): BAR1_RS08715 (WP_228408847.1, 350 aa), BAR1_RS16625 (WP_118944068.1, 306 aa)
